Taurine and hypotaurine metabolism in Halopseudomonas xiamenensis
Subsystem of 157792.3 (emmamglass/ProbioticsAndWomensHealth), a genome-scale metabolic model of Halopseudomonas xiamenensis. It holds 4 reactions and 8 genes.
The model file names no subsystems; reactions are grouped by the subsystem or pathway that their identifiers have in BiGG, VMH, KEGG or MetaCyc, so a group may be only a fragment of its pathway.
The model names genes by KEGG entries, such as ppse:BN5_0892. These are probably homologs, not this organism's own genes.

1. Acetyl-Coa:Phosphate Acetyltransferase, EC 2.3.1.8
   Phosphate + Acetyl-CoA <=> Acetylphosphate + CoA  (cytosol)
   Genes: ppse:BN5_0892

2. Acetate Kinase (Ec:2.7.2.1), EC 2.7.2.15
   ATP + Acetate <=> ADP + Acetylphosphate  (cytosol)
   Genes: achr:C2U31_11105 or gpb:HDN1F_26030 or eba:ebA4979

3. (5-L-Glutamyl)-Peptide:Taurine 5-Glutamyltransferase, EC 2.3.2.2
   Taurine + (5-L-Glutamyl)-peptide <=> 5-Glutamyl-taurine + Peptide  (cytosol)
   Genes: rrs:RoseRS_3730 or pmos:O165_021460

4. Taurine, 2-oxoglutarate:O2 oxidoreductase (sulfite-forming), EC 1.14.11.17
   O2 + 2-Oxoglutarate + Taurine => Aminoacetaldehyde + CO2 + Succinate + Sulfite  (cytosol)
   Genes: axe:P40_10435 or epe:CI789_20375